Organism: Phycicoccus endophyticus. Proteins placed by automatic annotation (unreviewed entries).

Member: anhydro-N-acetylmuramic acid kinase (EC 2.7.1.170). Genes: anmK (H9L10_14470, A0A7G9R1A3)
  1,6-anhydro-N-acetyl-beta-muramate + ATP + H2O = N-acetyl-D-muramate 6-phosphate + ADP + H(+) [RHEA:24952]

Pathway: peptidoglycan recycling (cell wall biogenesis) in Phycicoccus endophyticus.
